Integrated stress response (ISR) signaling pathway - Streptomyces phytohabitans
KEGG pathway spih04156
Organism: Streptomyces phytohabitans (Prokaryotes > Bacteria > Actinomycetota > Streptomyces)
The steps and any description are KEGG's general ones. This genome's genes are matched to them by orthology.
Only part of this genome's gene assignments is listed here.
Class: Cellular Processes > Cell growth and death

Genes:
  dnaK (ABXR15_14095): molecular chaperone DnaK [K04043]
  groL (ABXR15_09510): chaperonin GroEL [K04077; EC 5.6.1.7]
  groL (ABXR15_15475): chaperonin GroEL [K04077; EC 5.6.1.7]
  htpG (ABXR15_11325): molecular chaperone HtpG [K04079]
